# Cell cycle organisation > cytokinesis > preprophase microtubule organization > TON1-TRM-PP2A (TTP) preprophase band formation complex > component TON1

Organism: Triticum aestivum
Source: MapMan bin assignment (PLAZA 5.0)

Genes assigned to this bin (3):
- LOC123120568 (protein TONNEAU 1b)
- LOC123103251 (protein TONNEAU 1b)
- LOC123111440 (protein TONNEAU 1b)

Identifier: 13.4.1.2.1
Parent bin: Cell cycle organisation > cytokinesis > preprophase microtubule organization > TON1-TRM-PP2A (TTP) preprophase band formation complex
